# Wolbachia pipientis isolate wHmc

Carbohydrate-active enzymes of this genome, by CAZy family (locus or protein name [GenBank protein]).
Taxonomy ID: 955
Lineage: cellular organisms; Bacteria; Pseudomonadati; Pseudomonadota; Alphaproteobacteria; Rickettsiales; Anaplasmataceae; Wolbachieae; Wolbachia
Glycoside Hydrolases (GH) in 5 proteins; GlycosylTransferases (GT) in 4 proteins; Carbohydrate Esterases (CE) in 1 proteins

GH5
  wHmcTK_05960 [BEU15413.1]
GH25
  wHmcTK_13280 (fragment) [BEU16145.1]
  wHmcTK_13290 (fragment) [BEU16146.1]
  wHmcTK_11400 (fragment) [BEU15957.1]
GHnc
  wHmcTK_02560 [BEU15073.1]
GT2
  wHmcTK_08600 [BEU15677.1]
GT4
  wHmcTK_11800 [BEU15997.1]
GT28
  wHmcTK_05360 (MurG) [BEU15353.1]
GT119
  wHmcTK_06520 (RodA) [BEU15469.1]
CE4
  wHmcTK_09020 [BEU15719.1]